Propanoate metabolism in unclassified Erysipelotrichaceae (metagenomic species pangenome msp_0973)
Subsystem of Gut microbiome atlas model msp_0973, a genome-scale metabolic model of unclassified Erysipelotrichaceae (metagenomic species pangenome msp_0973). It holds 7 reactions.
The model file names no subsystems; reactions are grouped by the subsystem or pathway that their identifiers have in BiGG, VMH, KEGG or MetaCyc, so a group may be only a fragment of its pathway.

- NADH + H+ + 2-Oxobutyrate -> NAD + 2-Hydroxybutyrate in the cytosol. 2-Hydroxybutyrate:NAD+ oxidoreductase (EC 1.1.1.27), no gene assigned.
- ADP + Propionyl phosphate -> ATP + H+ + Propionate in the cytosol. ATP:acetate phosphotransferase (EC 2.7.2.1, 2.7.2.15), no gene assigned.
- ATP + CoA + Propionate <-> ADP + Phosphate + Propionyl-CoA in the cytosol. Propanoate:CoA ligase (ADP-forming) (EC 6.2.1.13), no gene assigned.
- Propionate + Lactoyl-CoA <-> Propionyl-CoA + L-Lactate in the cytosol. Acetyl-CoA:propanoate CoA-transferase (EC 2.8.3.1), no gene assigned.
- CoA + 2-Oxobutyrate + 2 Oxidizedferredoxin <-> CO2 + 2 H+ + Propionyl-CoA + 2 Reducedferredoxin in the cytosol. 2-oxobutanoate:ferredoxin 2-oxidoreductase (CoA-propanoylating) (EC 1.2.7.1, 1.2.7.2), no gene assigned.
- NADH + H+ + L-Lactaldehyde -> NAD + 1,2-Propanediol in the cytosol. Propane-1,2-diol:NAD+ oxidoreductase (EC 1.1.1.77), no gene assigned.
- CoA + 2-Oxobutyrate -> Formate + Propionyl-CoA in the cytosol. Acetyl-CoA:formate C-acetyltransferase (EC 2.3.1.54), no gene assigned.